Pathway: Glycine, serine and threonine metabolism - Novosphingobium humi
KEGG pathway nhum00260
Organism: Novosphingobium humi (Prokaryotes > Bacteria > Alphaproteobacteria > Novosphingobium)
Derived from the reference map by orthology, which does not show that the pathway is active here.
Only part of this genome's gene assignments is listed here.
Class: Metabolism > Amino acid metabolism

Serine is derived from 3-phospho-D-glycerate, an intermediate of glycolysis, and glycine is derived from serine. Threonine is an essential amino acid, which animals cannot synthesize. In bacteria and plants, threonine is derived from aspartate.

Threonine biosynthesis, aspartate => homoserine => threonine (module M00018, complete in this genome):
1) L-Aspartate => 4-Phospho-L-aspartate. ATP + L-Aspartate <=> ADP + 4-Phospho-L-aspartate (R00480, EC 2.7.2.4). Catalysed by aspartate kinase: PQ457_02640.
2) 4-Phospho-L-aspartate => L-Aspartate 4-semialdehyde. L-Aspartate 4-semialdehyde + Orthophosphate + NADP+ <=> 4-Phospho-L-aspartate + NADPH + H+ (R02291, EC 1.2.1.11). Catalysed by aspartate-semialdehyde dehydrogenase: PQ457_10540.
3) L-Aspartate 4-semialdehyde <=> L-Homoserine. L-Homoserine + NAD+ <=> L-Aspartate 4-semialdehyde + NADH + H+ (R01773, EC 1.1.1.3). Catalysed by homoserine dehydrogenase: PQ457_01235. Alternatively: L-Homoserine + NADP+ <=> L-Aspartate 4-semialdehyde + NADPH + H+ (R01775, EC 1.1.1.3). Catalysed by homoserine dehydrogenase: PQ457_01235.
4) L-Homoserine => O-Phospho-L-homoserine. ATP + L-Homoserine <=> ADP + O-Phospho-L-homoserine (R01771, EC 2.7.1.39). Catalysed by homoserine kinase type II: thrB (PQ457_02655).
5) O-Phospho-L-homoserine => L-Threonine. O-Phospho-L-homoserine + H2O <=> L-Threonine + Orthophosphate (R01466, EC 4.2.3.1). Catalysed by threonine synthase: thrC (PQ457_02165).

Serine biosynthesis, glycerate-3P => serine (module M00020, complete in this genome):
1) 3-Phospho-D-glycerate <=> 3-Phosphonooxypyruvate. 3-Phospho-D-glycerate + NAD+ <=> 3-Phosphonooxypyruvate + NADH + H+ (R01513, EC 1.1.1.95). Catalysed by D-3-phosphoglycerate dehydrogenase / 2-oxoglutarate reductase: serA (PQ457_13100).
2) 3-Phosphonooxypyruvate <=> O-Phospho-L-serine. O-Phospho-L-serine + 2-Oxoglutarate <=> 3-Phosphonooxypyruvate + L-Glutamate (R04173, EC 2.6.1.52). Catalysed by phosphoserine aminotransferase: PQ457_13105.
3) O-Phospho-L-serine => L-Serine. O-Phospho-L-serine + H2O <=> L-Serine + Orthophosphate (R00582, EC 3.1.3.3). Catalysed by phosphoserine phosphatase: serB (PQ457_05300).

Glycine cleavage system (module M00621, complete in this genome):
1) Glycine + Lipoylprotein <=> [Protein]-S8-aminomethyldihydrolipoyllysine + CO2 (R03425, EC 1.4.4.2). Catalysed by glycine cleavage system P protein (glycine dehydrogenase) subunit 1: gcvPA (PQ457_07280); glycine cleavage system P protein (glycine dehydrogenase) subunit 2: gcvPB (PQ457_07285).
2) [Protein]-S8-aminomethyldihydrolipoyllysine + Tetrahydrofolate <=> Dihydrolipoylprotein + 5,10-Methylenetetrahydrofolate + Ammonia (R04125, EC 2.1.2.10). Catalysed by glycine cleavage system T protein (aminomethyltransferase): gcvT (PQ457_07270).
3) Dihydrolipoylprotein => Lipoylprotein. Dihydrolipoylprotein + NAD+ <=> Lipoylprotein + NADH + H+ (R03815, EC 1.8.1.4). Catalysed by dihydrolipoyl dehydrogenase: lpdA (PQ457_05790), lpdA (PQ457_09070).
4) From the substrate of step 2: Glycine + Tetrahydrofolate => Ammonia + 5,10-Methylenetetrahydrofolate. Glycine + Tetrahydrofolate + NAD+ <=> 5,10-Methylenetetrahydrofolate + Ammonia + CO2 + NADH + H+ (R01221, EC 1.4.1.27). Catalysed by glycine cleavage system P protein (glycine dehydrogenase) subunit 1: gcvPA; glycine cleavage system P protein (glycine dehydrogenase) subunit 2: gcvPB; dihydrolipoyl dehydrogenase: lpdA; glycine cleavage system T protein (aminomethyltransferase): gcvT; glycine cleavage system H protein: gcvH (PQ457_07275).

Further reactions:
- L-Aspartate 4-semialdehyde => L-2,4-Diaminobutanoate. L-Glutamate + L-Aspartate 4-semialdehyde <=> 2-Oxoglutarate + L-2,4-Diaminobutanoate (R06977, EC 2.6.1.76). Catalysed by L-2,4-diaminobutyrate transaminase: PQ457_17245.
- Glycine <=> L-Serine. 5,10-Methylenetetrahydrofolate + Glycine + H2O <=> Tetrahydrofolate + L-Serine (R00945, EC 2.1.2.1). Catalysed by glycine hydroxymethyltransferase: PQ457_05380.
- L-Serine => Pyruvate. L-Serine <=> Pyruvate + Ammonia (R00220, EC 4.3.1.17, 4.3.1.19). Catalysed by L-serine dehydratase: PQ457_03140; threonine dehydratase: PQ457_02720.
- Betaine aldehyde => Betaine. Betaine aldehyde + NAD+ + H2O <=> Betaine + NADH + 2 H+ (R02565, EC 1.2.1.8). Catalysed by betaine-aldehyde dehydrogenase: PQ457_02870.
- Betaine aldehyde => Betaine. Betaine aldehyde + NADP+ + H2O <=> Betaine + NADPH + 2 H+ (R02566, EC 1.2.1.8). Catalysed by betaine-aldehyde dehydrogenase: PQ457_02870.
- L-Threonine <=> Glycine. L-Threonine <=> Glycine + Acetaldehyde (R00751, EC 4.1.2.48). Catalysed by threonine aldolase: PQ457_01025.
- Aminoacetone => Methylglyoxal. Aminoacetone + H2O + Oxygen <=> Methylglyoxal + Ammonia + Hydrogen peroxide (R02529, EC 1.4.3.4). Catalysed by monoamine oxidase: PQ457_11715, PQ457_11720, PQ457_13680.
- Glycine => 5-Aminolevulinate. Succinyl-CoA + Glycine <=> 5-Aminolevulinate + CoA + CO2 (R00830, EC 2.3.1.37). Catalysed by 5-aminolevulinate synthase: hemA (PQ457_12230).
- Glycine <=> L-Allothreonine. L-Allothreonine <=> Glycine + Acetaldehyde (R06171, EC 4.1.2.48). Catalysed by threonine aldolase: PQ457_01025.
- L-Allothreonine => L-2-Amino-3-oxobutanoic acid. L-Allothreonine + NADP+ <=> L-2-Amino-3-oxobutanoic acid + NADPH + H+ (R10851, EC 1.1.1.381). Catalysed by 3-hydroxy acid dehydrogenase / malonic semialdehyde reductase: PQ457_13845.
- L-Threonine => 2-Oxobutanoate. L-Threonine <=> 2-Oxobutanoate + Ammonia (R00996, EC 4.3.1.19). Catalysed by threonine dehydratase: PQ457_02720.
- L-Serine => Phosphatidylserine. CDP-diacylglycerol + L-Serine <=> CMP + Phosphatidylserine (R01800, EC 2.7.8.8). Catalysed by CDP-diacylglycerol---serine O-phosphatidyltransferase: PQ457_05850.
- L-Serine => L-Tryptophan. L-Serine + Indoleglycerol phosphate <=> L-Tryptophan + D-Glyceraldehyde 3-phosphate + H2O (R02722, EC 4.2.1.20). Catalysed by tryptophan synthase alpha chain: trpA (PQ457_10730); tryptophan synthase beta chain: trpB (PQ457_10720).
- D-Glycerate <=> Hydroxypyruvate. D-Glycerate + NAD+ <=> Hydroxypyruvate + NADH + H+ (R01388, EC 1.1.1.81). Catalysed by glyoxylate/hydroxypyruvate reductase: PQ457_06305.
- D-Glycerate <=> Hydroxypyruvate. D-Glycerate + NADP+ <=> Hydroxypyruvate + NADPH + H+ (R01392, EC 1.1.1.79, 1.1.1.81). Catalysed by glyoxylate/hydroxypyruvate reductase: PQ457_06305.
- D-Glycerate => 2-Phospho-D-glycerate. D-Glycerate + ATP <=> 2-Phospho-D-glycerate + ADP (R08572, EC 2.7.1.165). Catalysed by glycerate 2-kinase: PQ457_20440.
- 2-Phospho-D-glycerate <=> 3-Phospho-D-glycerate (R01518, EC 5.4.2.11). Catalysed by 2,3-bisphosphoglycerate-dependent phosphoglycerate mutase: gpmA (PQ457_15935).

Modules complete in this genome:
- Serine biosynthesis, glycerate-3P => serine (M00020)
- Threonine biosynthesis, aspartate => homoserine => threonine (M00018)
- Glycine cleavage system (M00621)
